EMBL GEMs Chelonobacter oris 1662: genome-scale metabolic model of Chelonobacter oris 1662
Built automatically with CarveMe from the RefSeq genome (Machado et al. 2018, PMID 30192979).

The model has 2135 reactions, 1455 metabolites and 903 genes. Metabolites by compartment: cytosol 846, periplasm 331, extracellular space 278.
The model file names no subsystems; reactions are grouped by the subsystem or pathway that their identifiers have in BiGG, VMH, KEGG or MetaCyc, so a group may be only a fragment of its pathway.

Subsystems (reactions, genes):
- Exchange and demand reactions: 274, 0
- Transport, Outer Membrane Porin: 216, 6
- Transport, Inner Membrane: 212, 138
- Cofactor and Prosthetic Group Biosynthesis: 148, 125
- Glycerophospholipid metabolism: 132, 20
- Alternate Carbon Metabolism: 121, 102
- Nucleotide Salvage Pathway: 120, 50
- Cell Envelope Biosynthesis: 120, 42
- Transport: 89, 104
- Membrane Lipid Metabolism: 59, 22
- Transport, extracellular: 49, 37
- Lipopolysaccharide Biosynthesis / Recycling: 48, 37
- Inorganic Ion Transport and Metabolism: 42, 39
- Transport, Outer Membrane: 37, 12
- Oxidative Phosphorylation: 37, 30
- Arginine and proline metabolism: 31, 26
- Murein Recycling: 28, 26
- Glycolysis / Gluconeogenesis: 22, 30
- Tyrosine, Tryptophan, and Phenylalanine Metabolism: 22, 20
- Purine and Pyrimidine Biosynthesis: 21, 19
- Methionine Metabolism: 17, 14
- Valine, leucine, and isoleucine metabolism: 16, 13
- Reactions with no subsystem: 15, 8
- Threonine and Lysine Metabolism: 14, 18
- Pentose phosphate pathway: 13, 16
- Cysteine Metabolism: 12, 21
- Murein Biosynthesis: 12, 7
- Pyruvate metabolism: 11, 16
- Citric Acid Cycle: 11, 15
- Histidine metabolism: 11, 11
- Aromatic Compounds Degradation, B Ketoadipate pathway: 10, 2
- Glycine and Serine Metabolism: 10, 13
- Folate Metabolism: 9, 7
- Alanine and Aspartate Metabolism: 9, 9
- 4 hydroxyphenylacetate catabolism: 7, 4
- Glutamate metabolism: 7, 8
- Lysine metabolism: 6, 4
- Carbohydrates and related molecules: 6, 3
- Anaplerotic Reactions: 6, 7
- Nitrogen metabolism: 6, 10
- Methylglyoxal Metabolism: 5, 7
- Amino acids and related molecules: 5, 3
- Amino Acid Metabolism: 4, 4
- Fatty Acid Metabolism: 4, 0
- Glyoxylate Metabolism: 4, 2
- Sulfur metabolism: 3, 3
- Nucleotides: 3, 3
- Fructose and mannose metabolism: 3, 2
- NAD Metabolism: 3, 1
- Glycolysis: 2, 2
- Lipids: 2, 0
- Glycerolipid metabolism: 2, 2
- Phosphate and sulfur: 2, 1
- Energy Metabolism: 2, 0
- Central Metabolism: 2, 2
- Putative Transporters: 2, 2
- Glyoxylate and dicarboxylate metabolism: 2, 1
- Nitrite metabolism: 2, 2
- Channel-type facilitator: 2, 6
- Mannitol Metabolism: 2, 0
- Biomass and maintenance functions: 2, 3
- Gluconeogenesis: 2, 0
- Respiration: 2, 2
- Glycine, serine, alanine, and threonine metabolism: 2, 1
- Benzoate degradation: 1, 0
- Propanoate metabolism: 1, 0
- Redox Metabolism: 1, 1
- ATP-driven transport: 1, 4
- Starch and sucrose metabolism: 1, 1
- Alternate Carbon and Nitrogen source, Amines and Polyamines Metabolism: 1, 1
- UTP/CTP de novo Synthesis: 1, 0
- Membrane bioenergetics: 1, 1
- Galactose metabolism: 1, 0
- Calvin cycle/Pentose phosphate pathway: 1, 1
- Butanoate metabolism: 1, 1
- Tyrosine metabolism: 1, 2
- Polyprenyl Metabolism: 1, 1
- Inositol phosphate metabolism: 1, 0
- 1 2 Propanediol Catabolism: 1, 0
- Inositol Metabolism: 1, 1
- Respiratory chain: 1, 1
- Nicotinate and nicotinamide metabolism: 1, 1
- Other: 1, 0
- Nitrate Reduction Pathway: 1, 0
- Folate biosynthesis: 1, 1
- Aromatic Acid Breakdown: 1, 2
- TCA cycle: 1, 1
- Vitamin B6 metabolism: 1, 0
- Raffinose Metabolism: 1, 1
- Pentose and glucuronate interconversions: 1, 0
- PEP-dependent transporter: 1, 5
- Secondary transporters: 1, 1
- Oxidoreduction of electron transfer metabolites: 1, 1
- SUCC transport: 1, 1
- FUM transport: 1, 2
- Cofactor and Prosthetic Group Metabolism: 1, 3
- Nucleotide interconversion: 1, 0
- Thiamine metabolism: 1, 1
- Tryptophan metabolism: 1, 1

Biomass reaction Biomass reaction: 0.000215957 10-Formyltetrahydrofolate + 0.497466 L-Alanine + 0.000215957 S-Adenosyl-L-methionine + 0.286451 L-Arginine + 0.233442 L-Asparagine + 0.233442 L-Aspartate + 52.4155 ATP + 0.00504062 Calcium + 0.00504062 Chloride + 0.000557809 Coenzyme A + 9.68419e-05 Co2+ + 0.129292 CTP + 0.000686609 Cu2+ + 0.0886878 L-Cysteine + 0.0253397 DATP + 0.0261638 DCTP + 0.0261638 DGTP + 0.0253397 DTTP + 0.000215957 Flavin adenine dinucleotide oxidized + 0.00650293 Fe2+ + 0.00756142 Fe3+ + 0.254849 L-Glutamine + 0.254849 L-Glutamate + 0.59329 Glycine + 0.208303 GTP + 47.0666 H2O + 0.0917461 L-Histidine + 0.281354 L-Isoleucine + 0.189029 Potassium + 0.436303 L-Leucine + 0.332324 L-Lysine + 0.148832 L-Methionine + 0.00840103 Magnesium + 0.000215957 5,10-Methylenetetrahydrofolate + 0.000669178 Mn2+ + 9.68419e-05 Menaquinol 8 + 0.00177318 Nicotinamide adenine dinucleotide + 0.000432883 Nicotinamide adenine dinucleotide phosphate + 0.179414 L-Phenylalanine + 0.214074 L-Proline + 0.000215957 Pyridoxal 5'-phosphate + 0.000215957 Riboflavin + 0.208977 L-Serine + 0.004201 Sulfate + 0.000215957 5,6,7,8-Tetrahydrofolate + 0.000215957 Thiamine diphosphate + 0.245675 L-Threonine + 0.0550478 L-Tryptophan + 0.133541 L-Tyrosine + 0.0968419 Undecaprenyl-diphospho-N-acetylmuramoyl-(N-acetylglucosamine)-L-ala-D-glu-meso-2,6-diaminopimeloyl-D-ala-D-ala + 0.139553 UTP + 0.409798 L-Valine + 0.000330231 Zinc => 52.2462 ADP + 52.2462 H+ + 52.242 Phosphate + 0.749462 Diphosphate